NAD biosynthesis in Bacterioplanoides SCSIO 12839

Genome GCF_024397975.1 (Gammaproteobacteria); 6 of 9 orthologous groups present.

- NadB, Aspartate oxidase (COG0029; EC 1.4.3.16): KFF03_RS11790 (WP_255857120.1, 535 aa)
  L-aspartate + O2 = iminosuccinate + H2O2
- NadA, Quinolinate synthase (COG0379; EC 2.5.1.72): KFF03_RS05660 (WP_255859563.1, 342 aa)
  iminosuccinate + dihydroxyacetone phosphate = quinolinate + phosphate + 2 H2O + H(+)
- NadC, Nicotinate-nucleotide pyrophosphorylase (COG0157; EC 2.4.2.19): KFF03_RS14465 (WP_255857626.1, 282 aa)
  nicotinate beta-D-ribonucleotide + CO2 + diphosphate = quinolinate + 5-phospho-alpha-D-ribose 1-diphosphate + 2 H(+)
- NadD, Nicotinate mononucleotide adenylyltransferase (COG1057; EC 2.7.7.18): KFF03_RS15025 (WP_255857730.1, 228 aa)
  nicotinate beta-D-ribonucleotide + ATP + H(+) = deamido-NAD(+) + diphosphate
- NadE, NAD+ synthase (COG0171; EC 6.3.1.5): KFF03_RS14625 (WP_255857656.1, 544 aa)
  deamido-NAD(+) + NH4(+) + ATP = AMP + diphosphate + NAD(+) + H(+)
- PncC, Nicotinamide mononucleotide deamidase (COG1546; EC 3.5.1.42): KFF03_RS17060 (WP_255858125.1, 421 aa)
  beta-nicotinamide D-ribonucleotide + H2O = nicotinate beta-D-ribonucleotide + NH4(+)
Not found in this genome: PncB (COG1488), NadR (COG1056), NadR3 (COG3172)
